# Vesicle trafficking > post-Golgi trafficking > vesicle tethering > TRAPP-II complex-specific components > component TRAPPC13

Organism: Lotus japonicus
Source: MapMan bin assignment (PLAZA 5.0)

Genes assigned to this bin (1):
- Lj4g0020818

Identifier: 22.3.4.6.4
Parent bin: Vesicle trafficking > post-Golgi trafficking > vesicle tethering > TRAPP-II complex-specific components
